Trehalose biosynthesis in Fulvimarina manganoxydans

Class: Glycan biosynthesis. Proteins placed by automatic annotation (unreviewed entries).

Member: trehalose-phosphatase (EC 3.1.3.12). Genes: SAMN06297251_106113 (A0A1W2BEG5)
  alpha,alpha-trehalose 6-phosphate + H2O = alpha,alpha-trehalose + phosphate [RHEA:23420]
Other members. Genes: SAMN06297251_11745 (A0A1W2DRP1)
